Organism: Phaseolus vulgaris
Source: PlantRegMap
Method: promoter motif matches that lie in conserved elements or pass the FunTFBS conservation filter

Targets with a functional binding site (FunTFBS) (107):
Phvul.009G151600, Phvul.011G047700, Phvul.007G093100, Phvul.007G224300, Phvul.009G029800, Phvul.001G242700, Phvul.008G141000, Phvul.010G049400, Phvul.002G009000, Phvul.003G228000, Phvul.007G140900, Phvul.007G186800, Phvul.007G075600, Phvul.009G041000, Phvul.010G002900, Phvul.010G065900, Phvul.009G218900, Phvul.002G326300, Phvul.004G079800, Phvul.011G090700, Phvul.007G031900, Phvul.003G204400, Phvul.004G098600, Phvul.009G032500, Phvul.010G153400,
Phvul.003G038900, Phvul.007G243100, Phvul.006G204600, Phvul.007G176700, Phvul.007G011900, Phvul.010G163500, Phvul.003G111300, Phvul.002G310800, Phvul.008G151000, Phvul.006G217700, Phvul.001G106800, Phvul.011G072100, Phvul.002G315700, Phvul.003G084800, Phvul.008G135600, Phvul.006G199000, Phvul.007G275200, Phvul.005G176900, Phvul.008G211500, Phvul.006G219300, Phvul.003G010800, Phvul.010G165500, Phvul.001G042900, Phvul.007G032300, Phvul.003G038300,
Phvul.003G284600, Phvul.001G253300, Phvul.007G040300, Phvul.007G130700, Phvul.006G219200, Phvul.008G249000, Phvul.003G101700, Phvul.001G247800, Phvul.009G261300, Phvul.002G301800, Phvul.009G209500, Phvul.003G165800, Phvul.011G006900, Phvul.005G120100, Phvul.011G165200, Phvul.008G012500, Phvul.010G122100, Phvul.003G112000, Phvul.008G002500, Phvul.009G158200, Phvul.005G042400, Phvul.002G252400, Phvul.004G072600, Phvul.002G243600, Phvul.001G141000,
Phvul.003G258900, Phvul.003G192500, Phvul.002G113900, Phvul.011G206300, Phvul.008G203800, Phvul.004G175300, Phvul.004G109400, Phvul.011G090000, Phvul.008G062600, Phvul.011G165100, Phvul.007G277800, Phvul.008G042100, Phvul.003G077100, Phvul.004G162500, Phvul.007G215000, Phvul.004G165700, Phvul.010G151400, Phvul.005G124900, Phvul.002G198700, Phvul.006G087000, Phvul.006G106200, Phvul.003G249000, Phvul.002G143100, Phvul.009G101100, Phvul.008G173000,
Phvul.001G103400, Phvul.009G089900, Phvul.011G044200, Phvul.011G154000, Phvul.003G073400, Phvul.010G145300, Phvul.008G235200

Targets with a motif in a conserved element (343):
Phvul.009G043400, Phvul.010G159700, Phvul.009G035800, Phvul.001G162300, Phvul.008G280700, Phvul.003G240500, Phvul.003G270500, Phvul.001G101500, Phvul.001G253400, Phvul.006G214000, Phvul.005G126400, Phvul.008G035500, Phvul.003G235800, Phvul.002G111600, Phvul.001G079000, Phvul.006G070900, Phvul.006G165900, Phvul.008G095100, Phvul.005G012300, Phvul.002G010500, Phvul.001G190600, Phvul.003G036700, Phvul.009G178000, Phvul.001G141700, Phvul.002G202000,
Phvul.011G113300, Phvul.008G243600, Phvul.007G081100, Phvul.010G117300, Phvul.005G099100, Phvul.002G312500, Phvul.007G138900, Phvul.004G152600, Phvul.010G078500, Phvul.007G222900, Phvul.008G283100, Phvul.002G086600, Phvul.002G328800, Phvul.007G032700, Phvul.005G025000, Phvul.006G127700, Phvul.004G163500, Phvul.001G109500, Phvul.006G123000, Phvul.009G139800, Phvul.002G265500, Phvul.002G230300, Phvul.009G016700, Phvul.008G019300, Phvul.009G173700,
Phvul.008G246200, Phvul.008G119500, Phvul.002G003200, Phvul.002G241300, Phvul.001G106400, Phvul.003G221300, Phvul.003G141500, Phvul.008G107000, Phvul.008G240700, Phvul.001G169600, Phvul.002G050300, Phvul.007G035600, Phvul.006G084300, Phvul.002G007700, Phvul.007G036300, Phvul.007G243400, Phvul.002G081700, Phvul.009G025500, Phvul.010G116200, Phvul.010G119800, Phvul.001G210200, Phvul.010G078200, Phvul.002G032400, Phvul.005G043000, Phvul.009G009100,
Phvul.007G230500, Phvul.007G145500, Phvul.008G100800, Phvul.002G232200, Phvul.006G108600, Phvul.011G042900, Phvul.003G210300, Phvul.008G099400, Phvul.003G278300, Phvul.010G138200, Phvul.004G041400, Phvul.003G241000, Phvul.008G020600, Phvul.011G051300, Phvul.009G084700, Phvul.010G122900, Phvul.009G144300, Phvul.004G058900, Phvul.007G155000, Phvul.003G187200, Phvul.010G018300, Phvul.010G147600, Phvul.007G095000, Phvul.007G092300, Phvul.006G200400,
Phvul.007G077100, Phvul.002G241900, Phvul.003G281000, Phvul.003G220200, Phvul.009G021600, Phvul.007G075800, Phvul.002G292400, Phvul.001G002900, Phvul.L003400, Phvul.003G146200, Phvul.007G018200, Phvul.006G029000, Phvul.006G044700, Phvul.002G113300, Phvul.010G014400, Phvul.008G286500, Phvul.007G027300, Phvul.011G007200, Phvul.002G088000, Phvul.002G266400, Phvul.004G144400, Phvul.003G290500, Phvul.011G012700, Phvul.005G039900, Phvul.003G223600,
Phvul.002G140300, Phvul.006G210700, Phvul.007G101000, Phvul.005G067000, Phvul.002G240800, Phvul.004G076900, Phvul.005G044900, Phvul.006G059600, Phvul.007G094600, Phvul.005G120300, Phvul.003G055600, Phvul.009G241300, Phvul.011G092600, Phvul.003G283100, Phvul.005G165600, Phvul.011G091200, Phvul.007G065400, Phvul.002G319500, Phvul.011G086400, Phvul.006G071500, Phvul.007G142500, Phvul.001G029500, Phvul.001G125800, Phvul.007G090700, Phvul.005G152300,
Phvul.009G104100, Phvul.004G078200, Phvul.007G107800, Phvul.009G086900, Phvul.009G027600, Phvul.006G034400, Phvul.007G280900, Phvul.003G179700, Phvul.006G221000, Phvul.001G065400, Phvul.007G139200, Phvul.002G017600, Phvul.003G187100, Phvul.005G091300, Phvul.002G314300, Phvul.007G079800, Phvul.011G043200, Phvul.004G080900, Phvul.007G014600, Phvul.003G056200, Phvul.009G110500, Phvul.002G264300, Phvul.008G192800, Phvul.002G112000, Phvul.002G110900,
Phvul.004G169700, Phvul.002G246000, Phvul.005G049500, Phvul.002G126700, Phvul.004G147100, Phvul.007G173400, Phvul.002G028700, Phvul.007G123300, Phvul.002G026700, Phvul.002G173000, Phvul.010G139100, Phvul.008G146900, Phvul.010G034200, Phvul.006G084200, Phvul.002G005000, Phvul.004G166300, Phvul.003G233300, Phvul.002G248200, Phvul.001G175500, Phvul.006G132100, Phvul.001G249000, Phvul.008G254300, Phvul.002G085200, Phvul.002G329600, Phvul.011G051600,
Phvul.006G103500, Phvul.001G154100, Phvul.009G221200, Phvul.010G023600, Phvul.008G242400, Phvul.007G123200, Phvul.007G005500, Phvul.006G164500, Phvul.003G108500, Phvul.008G083000, Phvul.002G167700, Phvul.003G163600, Phvul.003G249600, Phvul.006G147700, Phvul.005G034000, Phvul.009G231600, Phvul.003G104300, Phvul.002G295500, Phvul.002G329500, Phvul.003G177300, Phvul.009G232300, Phvul.008G216100, Phvul.008G120900, Phvul.011G107400, Phvul.009G164800,
Phvul.003G144500, Phvul.006G078100, Phvul.009G178300, Phvul.003G290700, Phvul.008G098300, Phvul.009G116400, Phvul.002G325200, Phvul.003G173300, Phvul.004G156900, Phvul.001G229200, Phvul.008G235400, Phvul.008G152700, Phvul.002G268200, Phvul.003G252200, Phvul.003G165000, Phvul.004G143100, Phvul.010G139600, Phvul.003G008400, Phvul.005G073600, Phvul.008G079200, Phvul.011G168000, Phvul.002G088900, Phvul.009G238500, Phvul.002G138000, Phvul.003G174800,
Phvul.002G209600, Phvul.011G120300, Phvul.006G088000, Phvul.007G069700, Phvul.007G139300, Phvul.002G240900, Phvul.001G099800, Phvul.001G072100, Phvul.008G157600, Phvul.001G252400, Phvul.004G029200, Phvul.001G235500, Phvul.001G226900, Phvul.008G034900, Phvul.007G240300, Phvul.008G207000, Phvul.010G121100, Phvul.002G017000, Phvul.011G003400, Phvul.002G177200, Phvul.002G170700, Phvul.002G311700, Phvul.005G026300, Phvul.002G091900, Phvul.011G126500,
Phvul.002G311500, Phvul.001G195800, Phvul.005G165700, Phvul.003G103300, Phvul.003G136900, Phvul.001G155800, Phvul.010G125400, Phvul.008G142300, Phvul.007G192200, Phvul.007G173700, Phvul.004G106400, Phvul.003G150300, Phvul.006G107400, Phvul.007G079900, Phvul.010G065600, Phvul.003G129100, Phvul.002G119400, Phvul.009G258200, Phvul.008G184100, Phvul.002G111200, Phvul.010G079200, Phvul.008G041300, Phvul.004G143700, Phvul.005G178000, Phvul.010G019900,
Phvul.007G084000, Phvul.006G144300, Phvul.009G183900, Phvul.010G148900, Phvul.006G091500, Phvul.002G176500, Phvul.007G067600, Phvul.003G131800, Phvul.009G054200, Phvul.007G175800, Phvul.008G169000, Phvul.010G102700, Phvul.006G047800, Phvul.001G183300, Phvul.010G000200, Phvul.008G026200, Phvul.007G061800, Phvul.008G212000, Phvul.004G017700, Phvul.005G113900, Phvul.002G063800, Phvul.002G069600, Phvul.011G034000, Phvul.002G095600, Phvul.006G221400,
Phvul.009G208500, Phvul.005G155500, Phvul.003G082500, Phvul.007G211400, Phvul.005G000900, Phvul.003G216700, Phvul.002G313100, Phvul.001G032200, Phvul.010G099200, Phvul.009G073800, Phvul.011G185400, Phvul.010G140200, Phvul.011G164900, Phvul.008G217600, Phvul.001G221100, Phvul.009G056400, Phvul.007G060200, Phvul.008G083700

Regulon: Phvul.005G161200 targets
